Organism: Beta vulgaris subsp. vulgaris
Source: MapMan bin assignment (MapMan store resource 534)

Genes assigned to this bin (3):
- bv7_159160_zgup
- bv_000420_retr
- bv_000430_xmrj

MapMan bin: Protein biosynthesis > ribosome biogenesis > large ribosomal subunit (LSU) > LSU proteome > component eL40
Identifier: 17.1.2.1.42
Parent bin: Protein biosynthesis > ribosome biogenesis > large ribosomal subunit (LSU) > LSU proteome
